# Protein translocation > chloroplast > thylakoid membrane SRP insertion system > SRP receptor protein (cpFtsY)

Organism: Cenchrus purpureus
Source: MapMan bin assignment (PLAZA 5.0)

Genes assigned to this bin (2):
- GWHGAORA030091
- GWHGAORA046288

Identifier: 23.1.7.4
Parent bin: Protein translocation > chloroplast > thylakoid membrane SRP insertion system
